One subsystem of EMBL GEMs Legionella maceachernii ATCC 35300, a genome-scale metabolic model of Legionella maceachernii ATCC 35300: 10 reactions and 10 genes.
The model file names no subsystems; reactions are grouped by the subsystem or pathway that their identifiers have in BiGG, VMH, KEGG or MetaCyc, so a group may be only a fragment of its pathway.

1. 6-phosphogluconate dehydratase, EC 4.2.1.12
   6-Phospho-D-gluconate => 2-Dehydro-3-deoxy-D-gluconate 6-phosphate + H2O  (cytosol)

2. 2-dehydro-3-deoxy-phosphogluconate aldolase, EC 4.1.2.55
   2-Dehydro-3-deoxy-D-gluconate 6-phosphate => Glyceraldehyde 3-phosphate + Pyruvate  (cytosol)
   Genes: WP_058452543.1

3. Transaldolase, EC 2.2.1.2
   Glyceraldehyde 3-phosphate + Sedoheptulose 7-phosphate <=> D-Erythrose 4-phosphate + D-Fructose 6-phosphate  (cytosol)
   Genes: WP_058453763.1

4. Sedoheptulose 1,7-bisphosphate D-glyceraldehyde-3-phosphate-lyase, EC 4.1.2.13
   Sedoheptulose 1,7-bisphosphate <=> Dihydroxyacetone phosphate + D-Erythrose 4-phosphate  (cytosol)

5. Transketolase, EC 2.2.1.1
   D-Erythrose 4-phosphate + D-Xylulose 5-phosphate <=> D-Fructose 6-phosphate + Glyceraldehyde 3-phosphate  (cytosol)
   Genes: WP_058453778.1 or (WP_058453681.1 and WP_058453682.1)

6. Transketolase, EC 2.2.1.1
   Alpha-D-Ribose 5-phosphate + D-Xylulose 5-phosphate <=> Glyceraldehyde 3-phosphate + Sedoheptulose 7-phosphate  (cytosol)
   Genes: WP_058453778.1 or (WP_058453681.1 and WP_058453682.1)

7. Phosphofructokinase (s7p), EC 2.7.1.11
   ATP + Sedoheptulose 7-phosphate => ADP + H+ + Sedoheptulose 1,7-bisphosphate  (cytosol)
   Genes: WP_058451201.1

8. Glucose 6 phosphate isomerase, EC 5.3.1.9
   D-Glucose 6-phosphate <=> Beta D glucose 6 phosphate  (cytosol)
   Genes: WP_058453142.1

9. Ribose-5-phosphate isomerase, EC 5.3.1.6
   Alpha-D-Ribose 5-phosphate <=> D-Ribulose 5-phosphate  (cytosol)
   Genes: WP_058450866.1 or WP_058453750.1

10. Ribulose 5-phosphate 3-epimerase, EC 5.1.3.1
   D-Ribulose 5-phosphate <=> D-Xylulose 5-phosphate  (cytosol)
   Genes: WP_058451517.1

Genes: WP_058452543.1, WP_058453142.1, WP_058451201.1, WP_058451517.1, WP_058450866.1, WP_058453750.1, WP_058453763.1, WP_058453778.1, WP_058453681.1, WP_058453682.1

Subsystem: Pentose phosphate pathway